Organism: Lupinus albus
Source: MapMan bin assignment (PLAZA 5.0)

Component FtsZ1 (4):
Lalb_Chr00c48g0413031, Lalb_Chr04g0248101, Lalb_Chr10g0107201, Lalb_Chr00c48g0412901

Component FtsZ2 (3):
Lalb_Chr01g0018171, Lalb_Chr20g0111751, Lalb_Chr25g0288341

MapMan bin: Cell cycle organisation > organelle division > plastid division > FtsZ prokaryotic-tubulin filaments
Identifier: 13.6.1.1
Parent bin: Cell cycle organisation > organelle division > plastid division
Child terms with annotated genes: Cell cycle organisation > organelle division > plastid division > FtsZ prokaryotic-tubulin filaments > component FtsZ1 (4); Cell cycle organisation > organelle division > plastid division > FtsZ prokaryotic-tubulin filaments > component FtsZ2 (3)
